Pentose phosphate pathway in Adhaeribacter pallidiroseus

Class: Carbohydrate degradation. Proteins placed by automatic annotation (unreviewed entries).

Sub-pathway: D-glyceraldehyde 3-phosphate and beta-D-fructose 6-phosphate from D-ribose 5-phosphate and D-xylulose 5-phosphate (non-oxidative stage)
Step 2 of 3: transaldolase (EC 2.2.1.2). Genes: talA (AHMF7616_00590, A0A369QCC9), tal (AHMF7616_01432, A0A369QKP5)
  D-sedoheptulose 7-phosphate + D-glyceraldehyde 3-phosphate = D-erythrose 4-phosphate + beta-D-fructose 6-phosphate [RHEA:17053]

Sub-pathway: D-ribulose 5-phosphate from D-glucose 6-phosphate (oxidative stage)
Step 1 of 3: glucose-6-phosphate dehydrogenase (NADP(+)) (EC 1.1.1.49); glucose-6-phosphate dehydrogenase [NAD(P)(+)] (EC 1.1.1.363). Genes: g6pD (AHMF7616_01435, A0A369QD60)
  D-glucose 6-phosphate + NADP(+) = 6-phospho-D-glucono-1,5-lactone + NADPH + H(+) [RHEA:15841]
Step 2 of 3: 6-phosphogluconolactonase (EC 3.1.1.31). Genes: pglS (AHMF7616_01436, A0A369QEI7)
  6-phospho-D-glucono-1,5-lactone + H2O = 6-phospho-D-gluconate + H(+) [RHEA:12556]
Step 3 of 3: phosphogluconate dehydrogenase (NADP(+)-dependent, decarboxylating) (EC 1.1.1.44). Genes: gntZ (AHMF7616_01434, A0A369QEV9)
  6-phospho-D-gluconate + NADP(+) = D-ribulose 5-phosphate + CO2 + NADPH [RHEA:10116]
